A KEGG organism pathway
Organism: Polynucleobacter wuianus (Prokaryotes > Bacteria > Betaproteobacteria > Polynucleobacter)
Projected from a reference pathway through KEGG orthologs, so not all of it need apply to this organism.

Reactions
  Palmitoyl-CoA => trans-Hexadec-2-enoyl-CoA. Palmitoyl-CoA + FAD <=> trans-Hexadec-2-enoyl-CoA + FADH2 (R01279, EC 1.3.8.7). Catalysed by acyl-CoA dehydrogenase: A8O14_03180.
  trans-Hexadec-2-enoyl-CoA <=> (S)-3-Hydroxyhexadecanoyl-CoA. (S)-3-Hydroxyhexadecanoyl-CoA <=> trans-Hexadec-2-enoyl-CoA + H2O (R04738, EC 4.2.1.17). Catalysed by enoyl-CoA hydratase: A8O14_00835.
  Tetradecanoyl-CoA => trans-Tetradec-2-enoyl-CoA. Tetradecanoyl-CoA + FAD <=> trans-Tetradec-2-enoyl-CoA + FADH2 (R03990, EC 1.3.8.7). Catalysed by acyl-CoA dehydrogenase: A8O14_03180.
  trans-Tetradec-2-enoyl-CoA <=> (S)-3-Hydroxytetradecanoyl-CoA. (S)-3-Hydroxytetradecanoyl-CoA <=> trans-Tetradec-2-enoyl-CoA + H2O (R04740, EC 4.2.1.17). Catalysed by enoyl-CoA hydratase: A8O14_00835.
  Lauroyl-CoA => 2-trans-Dodecenoyl-CoA. Lauroyl-CoA + FAD <=> 2-trans-Dodecenoyl-CoA + FADH2 (R03857, EC 1.3.8.7). Catalysed by acyl-CoA dehydrogenase: A8O14_03180.
  2-trans-Dodecenoyl-CoA <=> (S)-3-Hydroxydodecanoyl-CoA. (S)-3-Hydroxydodecanoyl-CoA <=> 2-trans-Dodecenoyl-CoA + H2O (R04170, EC 4.2.1.17). Catalysed by enoyl-CoA hydratase: A8O14_00835.
  Decanoyl-CoA => trans-Dec-2-enoyl-CoA. Decanoyl-CoA + FAD <=> trans-Dec-2-enoyl-CoA + FADH2 (R04754, EC 1.3.8.7). Catalysed by acyl-CoA dehydrogenase: A8O14_03180.
  trans-Dec-2-enoyl-CoA <=> (S)-Hydroxydecanoyl-CoA. (S)-Hydroxydecanoyl-CoA <=> trans-Dec-2-enoyl-CoA + H2O (R04744, EC 4.2.1.17). Catalysed by enoyl-CoA hydratase: A8O14_00835.
  Octanoyl-CoA => trans-Oct-2-enoyl-CoA. Octanoyl-CoA + FAD <=> trans-Oct-2-enoyl-CoA + FADH2 (R03777, EC 1.3.8.7). Catalysed by acyl-CoA dehydrogenase: A8O14_03180.
  trans-Oct-2-enoyl-CoA <=> (S)-3-Hydroxyoctanoyl-CoA. (S)-3-Hydroxyoctanoyl-CoA <=> trans-Oct-2-enoyl-CoA + H2O (R04746, EC 4.2.1.17). Catalysed by enoyl-CoA hydratase: A8O14_00835.
  Hexanoyl-CoA => trans-Hex-2-enoyl-CoA. Hexanoyl-CoA + FAD <=> trans-Hex-2-enoyl-CoA + FADH2 (R04751, EC 1.3.8.7). Catalysed by acyl-CoA dehydrogenase: A8O14_03180.
  trans-Hex-2-enoyl-CoA <=> (S)-Hydroxyhexanoyl-CoA. (S)-Hydroxyhexanoyl-CoA <=> trans-Hex-2-enoyl-CoA + H2O (R04749, EC 4.2.1.17). Catalysed by enoyl-CoA hydratase: A8O14_00835.
  3-Oxohexanoyl-CoA <=> Butanoyl-CoA + Acetyl-CoA. Acetyl-CoA + Butanoyl-CoA <=> CoA + 3-Oxohexanoyl-CoA (R01177, EC 2.3.1.9). Catalysed by acetyl-CoA C-acetyltransferase: A8O14_02305, A8O14_05405.
  Butanoyl-CoA => Crotonoyl-CoA. Butanoyl-CoA + FAD <=> FADH2 + Crotonoyl-CoA (R01175, EC 1.3.8.7). Catalysed by acyl-CoA dehydrogenase: A8O14_03180.
  Crotonoyl-CoA <=> (S)-3-Hydroxybutanoyl-CoA. (S)-3-Hydroxybutanoyl-CoA <=> Crotonoyl-CoA + H2O (R03026, EC 4.2.1.17). Catalysed by enoyl-CoA hydratase: A8O14_00835.
  Acetoacetyl-CoA <=> Acetyl-CoA. 2 Acetyl-CoA <=> CoA + Acetoacetyl-CoA (R00238, EC 2.3.1.9). Catalysed by acetyl-CoA C-acetyltransferase: A8O14_02305, A8O14_05405.
  Hexadecanoic acid <=> Palmitoyl-CoA. ATP + Hexadecanoic acid + CoA <=> AMP + Palmitoyl-CoA + Diphosphate (R01280, EC 6.2.1.3). Catalysed by long-chain-fatty-acid---CoA ligase: A8O14_05635.
  Glutaryl-CoA => Crotonoyl-CoA. Glutaryl-CoA + FAD <=> FADH2 + Crotonoyl-CoA + CO2 (R02487, EC 1.3.8.6). Catalysed by glutaryl-CoA dehydrogenase: A8O14_04480.
  Oxidized rubredoxin => Reduced rubredoxin. 2 Reduced rubredoxin + NAD+ + H+ <=> 2 Oxidized rubredoxin + NADH (R02000, EC 1.18.1.1). Catalysed by rubredoxin---NAD+ reductase: A8O14_03265.

Name of this pathway: Fatty acid degradation - Polynucleobacter wuianus
KEGG pathway pwu00071
Class: Metabolism > Lipid metabolism

Modules complete in this genome
  beta-Oxidation, acyl-CoA synthesis (M00086)
